# Photosynthesis > photophosphorylation > chlororespiration > NADH dehydrogenase-like (NDH) complex > lumen subcomplex L > component PnsL3/PQL2

Organism: Vaccinium macrocarpon
Source: MapMan bin assignment (PLAZA 5.0)

Genes assigned to this bin (2):
- vmacro09750
- vmacro22723

Identifier: 1.1.8.1.4.3
Parent bin: Photosynthesis > photophosphorylation > chlororespiration > NADH dehydrogenase-like (NDH) complex > lumen subcomplex L
